MapMan bin: RNA processing > organelle machinery > RNA modification > C-to-U RNA editing > PPR-type RNA editing factor activities > RNA editing factor (DYW7)
Species: Lupinus albus
Database: MapMan bin assignment (PLAZA 5.0)
Identifier: 16.11.3.3.4.32
Parent bin: RNA processing > organelle machinery > RNA modification > C-to-U RNA editing > PPR-type RNA editing factor activities

Genes assigned to this bin (2):
- Lalb_Chr10g0103361
- Lalb_Chr17g0345131
